Organism: Idiomarina fontislapidosi. Proteins placed by automatic annotation (unreviewed entries).

Sub-pathway: menaquinol from 1,4-dihydroxy-2-naphthoate
Step 2 of 2: demethylmenaquinone methyltransferase (EC 2.1.1.163); 2-methoxy-6-polyprenyl-1,4-benzoquinol methylase (EC 2.1.1.201). Genes: ubiE (CWE25_04970, A0A432Y7S0)
  a 2-demethylmenaquinol + S-adenosyl-L-methionine = a menaquinol + S-adenosyl-L-homocysteine + H(+) [RHEA:42640]
  a 2-methoxy-6-(all-trans-polyprenyl)benzene-1,4-diol + S-adenosyl-L-methionine = a 5-methoxy-2-methyl-3-(all-trans-polyprenyl)benzene-1,4-diol + S-adenosyl-L-homocysteine + H(+) [RHEA:28286]

Pathway: menaquinone biosynthesis (quinol/quinone metabolism) in Idiomarina fontislapidosi.
